Selenocysteinyl-tRNA(Sec) biosynthesis in Paramormyrops kingsleyae

Class: Aminoacyl-tRNA biosynthesis. Proteins placed by automatic annotation (unreviewed entries).

Sub-pathway: selenocysteinyl-tRNA(Sec) from L-seryl-tRNA(Sec) (archaeal/eukaryal route)
Step 2 of 2: O-phospho-L-seryl-tRNA(Sec):L-selenocysteinyl-tRNA synthase (EC 2.9.1.2). Genes: ENSPKIG00000003978.1 (A0A3B3RJ49)
  O-phospho-L-seryl-tRNA(Sec) + selenophosphate + H2O = L-selenocysteinyl-tRNA(Sec) + 2 phosphate [RHEA:25041]
